# Coenzyme metabolism > molybdenum cofactor biosynthesis > modification

Organism: Allium sativum
Source: MapMan bin assignment (PLAZA 5.0)

Coenzyme metabolism > molybdenum cofactor biosynthesis > modification > molybdopterin sulfurase (ABA3) (1):
- Asa8G01855

Identifier: 7.1.4
Parent bin: Coenzyme metabolism > molybdenum cofactor biosynthesis
Child terms with annotated genes: Coenzyme metabolism > molybdenum cofactor biosynthesis > modification > molybdopterin sulfurase (ABA3) (1)
